PpGpp biosynthesis in Shewanella atlantica

Class: Purine metabolism. Proteins placed by automatic annotation (unreviewed entries).

Sub-pathway: ppGpp from GDP
Step 1 of 1: guanosine-3',5'-bis(diphosphate) 3'-diphosphatase (EC 3.1.7.2). Genes: EKG39_17535 (A0A3S0KFF4)
  guanosine 3',5'-bis(diphosphate) + H2O = GDP + diphosphate + H(+) [RHEA:14253]
